Protein lipoylation via exogenous pathway in Loa loa

Class: Protein modification. Proteins placed by automatic annotation (unreviewed entries).

Other members. Genes: LOAG_17036 (A0A1I7VFA9)
